Isopentenyl diphosphate biosynthesis via mevalonate pathway in Lottia gigantea

Class: Isoprenoid biosynthesis. Proteins placed by automatic annotation (unreviewed entries).

Sub-pathway: isopentenyl diphosphate from (R)-mevalonate
Step 1 of 3: mevalonate kinase (EC 2.7.1.36). Genes: LOTGIDRAFT_231588 (V4A0T9)
  (R)-mevalonate + ATP = (R)-5-phosphomevalonate + ADP + H(+) [RHEA:17065]

Not placed at a step:
Other members. Genes: LOTGIDRAFT_179274 (V3Z9K9)
